Sphingolipid metabolism in Klebsiella quasivariicola
Subsystem of 2026240.29 (emmamglass/ProbioticsAndWomensHealth), a genome-scale metabolic model of Klebsiella quasivariicola. It holds 4 reactions and 14 genes.
The model file names no subsystems; reactions are grouped by the subsystem or pathway that their identifiers have in BiGG, VMH, KEGG or MetaCyc, so a group may be only a fragment of its pathway.
Gene identifiers with a prefix, such as kqv:B8P98_27320, appear to be sequence matches in KEGG and can belong to other species.

- Digalactosylceramide + H2O ⇌ beta D-Galactose + Cerebroside in the cytosol. Digalactosylceramide galactohydrolase (EC 3.2.1.22), encoded by kqv:B8P98_27320 or kqv:B8P98_25670.
- Sulfatide + H2O ⇌ Sulfate + H+ + Cerebroside in the cytosol. Sulfatide sulfohydrolase (EC 3.1.6.1, 3.1.6.8), encoded by vir:X953_15095 or camu:CA2015_3578 or pcay:FRD00_07775 or bfa:Bfae_28180 or pbk:Back11_42790.
- 5-acetamido-3,5-dideoxy-D-glycero-beta-D-galacto-non-2-ulopyranosonate + Cerebroside ⇌ GM4 + H2O in the cytosol. Acylneuraminyl hydrolase (EC 3.2.1.18), encoded by grw:FTO74_06220.
- LacCer + H2O ⇌ Glucocerebroside + alpha-D-Galactose in the cytosol. R06099 (EC 3.2.1.23), encoded by kqv:B8P98_14430 or fgg:FSB75_17425 or lrs:PX52LOC_03356 or grc:GI584_08315 or kpnk:BN49_2708 or kom:HR38_28790.

Genes: kqv:B8P98_27320, kqv:B8P98_25670, kqv:B8P98_14430, fgg:FSB75_17425, lrs:PX52LOC_03356, grc:GI584_08315, kpnk:BN49_2708, kom:HR38_28790, vir:X953_15095, camu:CA2015_3578, pcay:FRD00_07775, bfa:Bfae_28180, pbk:Back11_42790, grw:FTO74_06220